A KEGG organism pathway
Organism: Allochromatium tepidum (Prokaryotes > Bacteria > other Gammaproteobacteria > Allochromatium)
Projected from a reference pathway through KEGG orthologs, so not all of it need apply to this organism.

Reaction sequence 1:
(1) Phosphatidate => CDP-diacylglycerol. CTP + Phosphatidate <=> Diphosphate + CDP-diacylglycerol (R01799, EC 2.7.7.41). Catalysed by phosphatidate cytidylyltransferase: cdsA (Atep_22610).
(2) CDP-diacylglycerol => Phosphatidylserine. CDP-diacylglycerol + L-Serine <=> CMP + Phosphatidylserine (R01800, EC 2.7.8.8). Catalysed by CDP-diacylglycerol---serine O-phosphatidyltransferase: pssA (Atep_21010).
(3) Phosphatidylserine => Phosphatidylethanolamine. Phosphatidylserine <=> Phosphatidylethanolamine + CO2 (R02055, EC 4.1.1.65). Catalysed by phosphatidylserine decarboxylase: Atep_19010.

Further reactions:
1,2-Diacyl-sn-glycerol => Phosphatidate. ATP + 1,2-Diacyl-sn-glycerol <=> ADP + Phosphatidate (R02240, EC 2.7.1.107). Catalysed by diacylglycerol kinase (ATP): Atep_10430.
sn-Glycerol 3-phosphate <=> Glycerone phosphate. sn-Glycerol 3-phosphate + NAD+ <=> Glycerone phosphate + NADH + H+ (R00842, EC 1.1.1.94). Catalysed by glycerol-3-phosphate dehydrogenase (NAD(P)+): gpsA (Atep_01740).
1-Acyl-sn-glycerol 3-phosphate => Phosphatidate. Phosphatidate + CoA <=> 1-Acyl-sn-glycerol 3-phosphate + Acyl-CoA (R02241, EC 2.3.1.51). Catalysed by 1-acyl-sn-glycerol-3-phosphate acyltransferase: Atep_27420.
sn-Glycerol 3-phosphate <=> Glycerone phosphate. sn-Glycerol 3-phosphate + NADP+ <=> Glycerone phosphate + NADPH + H+ (R00844, EC 1.1.1.94). Catalysed by glycerol-3-phosphate dehydrogenase (NAD(P)+): gpsA.
sn-Glycerol 3-phosphate => 1-Acyl-sn-glycerol 3-phosphate. Acyl phosphate + sn-Glycerol 3-phosphate <=> 1-Acyl-sn-glycerol 3-phosphate + Orthophosphate (R12241, EC 2.3.1.275). Catalysed by acyl phosphate:glycerol-3-phosphate acyltransferase: plsY (Atep_17310).
2-Acyl-sn-glycero-3-phosphoethanolamine => Phosphatidylethanolamine. Acyl-[acyl-carrier protein] + 2-Acyl-sn-glycero-3-phosphoethanolamine <=> Acyl-carrier protein + Phosphatidylethanolamine (R04864, EC 2.3.1.40). Catalysed by acyl-[acyl-carrier-protein]-phospholipid O-acyltransferase / long-chain-fatty-acid--[acyl-carrier-protein] ligase: aas (Atep_24210).
CDP-diacylglycerol => Phosphatidylglycerophosphate. CDP-diacylglycerol + sn-Glycerol 3-phosphate <=> CMP + Phosphatidylglycerophosphate (R01801, EC 2.7.8.5). Catalysed by CDP-diacylglycerol---glycerol-3-phosphate 3-phosphatidyltransferase: pgsA (Atep_17980).
Phosphatidylglycerophosphate => Phosphatidylglycerol. Phosphatidylglycerophosphate + H2O <=> Phosphatidylglycerol + Orthophosphate (R02029, EC 3.1.3.27). Catalysed by phosphatidylglycerophosphatase A: pgpA (Atep_20000).
CDP-diacylglycerol + Phosphatidylglycerol => Cardiolipin. Phosphatidylglycerol + CDP-diacylglycerol <=> Cardiolipin + CMP (R02030, EC 2.7.8.41). Catalysed by cardiolipin synthase (CMP-forming): Atep_15960.

The pathway described above: Glycerophospholipid metabolism - Allochromatium tepidum
KEGG pathway atep00564
Class: Metabolism > Lipid metabolism

Modules complete in this genome:
Phosphatidylethanolamine (PE) biosynthesis, PA => PS => PE (M00093)
